Fatty acid metabolism in Callithrix jacchus

Class: Lipid metabolism. Proteins placed by automatic annotation (unreviewed entries).

Member: palmitoyl-CoA hydrolase (EC 3.1.2.2). Genes: ACOT11 (U3DQ68)
  hexadecanoyl-CoA + H2O = hexadecanoate + CoA + H(+) [RHEA:16645]
  tetradecanoyl-CoA + H2O = tetradecanoate + CoA + H(+) [RHEA:40119]
  dodecanoyl-CoA + H2O = dodecanoate + CoA + H(+) [RHEA:30135]
  butanoyl-CoA + H2O = butanoate + CoA + H(+) [RHEA:40111]
Member: unspecific monooxygenase (EC 1.14.14.1). Genes: CYP2E1 (Q6LEM3)
  an organic molecule + reduced [NADPH--hemoprotein reductase] + O2 = an alcohol + oxidized [NADPH--hemoprotein reductase] + H2O + H(+) [RHEA:17149]
  (5Z,8Z,11Z,14Z,17Z)-eicosapentaenoate + reduced [NADPH--hemoprotein reductase] + O2 = 19-hydroxy-(5Z,8Z,11Z,14Z,17Z)-eicosapentaenoate + oxidized [NADPH--hemoprotein reductase] + H2O + H(+) [RHEA:39787]
  (5Z,8Z,11Z)-eicosatrienoate + reduced [NADPH--hemoprotein reductase] + O2 = 19-hydroxy-(5Z,8Z,11Z)-eicosatrienoate + oxidized [NADPH--hemoprotein reductase] + H2O + H(+) [RHEA:50076]
  dodecanoate + reduced [NADPH--hemoprotein reductase] + O2 = 11-hydroxydodecanoate + oxidized [NADPH--hemoprotein reductase] + H2O + H(+) [RHEA:39751]
  (4Z,7Z,10Z,13Z,16Z,19Z)-docosahexaenoate + reduced [NADPH--hemoprotein reductase] + O2 = 21-hydroxy-(4Z,7Z,10Z,13Z,16Z,19Z)-docosahexaenoate + oxidized [NADPH--hemoprotein reductase] + H2O + H(+) [RHEA:50088]
  tetradecanoate + reduced [NADPH--hemoprotein reductase] + O2 = 13-hydroxytetradecanoate + oxidized [NADPH--hemoprotein reductase] + H2O + H(+) [RHEA:50096]
Member. Genes: ACOT11 (A0A8I3W9X2)
  butanoyl-CoA + H2O = butanoate + CoA + H(+) [RHEA:40111]
Member: acetyl-CoA hydrolase (EC 3.1.2.1). Genes: ACOT12 (F7H8S4)
  butanoyl-CoA + H2O = butanoate + CoA + H(+) [RHEA:40111]
  acetyl-CoA + H2O = acetate + CoA + H(+) [RHEA:20289]
  hexanoyl-CoA + H2O = hexanoate + CoA + H(+) [RHEA:40115]
Other members. Genes: TMEM189 (U3D1V4), ACOT11 (A0A2R8MVU2), PEDS1 (A0A5F4W241), CYP2E1 (A0ACM8Q424)
